Organism: Homo sapiens

Components:
- LZTS3 (Leucine zipper putative tumor suppressor 3, UniProt O60299)
- CCDC6 (Coiled-coil domain-containing protein 6, UniProt Q16204)

hu.MAP: huMAP3_09564.1
Evidence: machine learning method evidence used in automatic assertion (ECO:0008004)

Complex: Predicted complex CCDC6-LZTS3
Complex Portal accession: CPX-14411